MapMan bin: Solute transport > carrier-mediated transport > APC superfamily
Species: Selaginella moellendorffii
Database: MapMan bin assignment (PLAZA 5.0)
Identifier: 24.2.3
Parent bin: Solute transport > carrier-mediated transport
Child terms with annotated genes: Solute transport > carrier-mediated transport > APC superfamily > SulP family (5); Solute transport > carrier-mediated transport > APC superfamily > metal cation transporter (NRAMP) (7); Solute transport > carrier-mediated transport > APC superfamily > potassium cation transporter (HAK/KUP/KT) (12); Solute transport > carrier-mediated transport > APC superfamily > NCS-1 family (1); Solute transport > carrier-mediated transport > APC superfamily > NCS-2 family (11); Solute transport > carrier-mediated transport > APC superfamily > AAAP family (46); Solute transport > carrier-mediated transport > APC superfamily > APC family (20); Solute transport > carrier-mediated transport > APC superfamily > borate transporter (BOR) (3); Solute transport > carrier-mediated transport > APC superfamily > proton:urea symporter (DUR) (1); Solute transport > carrier-mediated transport > APC superfamily > aromatic amino acid transporter (HAAAP) (2); Solute transport > carrier-mediated transport > APC superfamily > cation:chloride co-transporter (CCC) (2)

Solute transport > carrier-mediated transport > APC superfamily > SulP family (5):
- SMO118G0323
- SMO119G0085
- SMO169G0098
- SMO197G0071
- SMO348G0017

Solute transport > carrier-mediated transport > APC superfamily > metal cation transporter (NRAMP) (7):
SMO146G0080 SMO171G0014 SMO266G0033 SMO334G0103 SMO347G0027 SMO347G0179 SMO347G0422

Solute transport > carrier-mediated transport > APC superfamily > potassium cation transporter (HAK/KUP/KT) (12):
SMO119G0078 SMO356G0644 SMO358G0476 SMO115G0006 SMO280G0001 SMO367G0427 SMO358G0729 SMO367G1310 SMO367G1209 SMO145G0060 SMO200G0218 SMO364G0081

Solute transport > carrier-mediated transport > APC superfamily > NCS-1 family (1):
- SMO115G0026

Solute transport > carrier-mediated transport > APC superfamily > NCS-2 family (11):
- SMO259G0044
- SMO239G0171
- SMO332G0025
- SMO367G0556
- SMO201G0183
- SMO364G0482
- SMO141G0179
- SMO200G0186
- SMO338G0025
- SMO356G0051
- SMO200G0070

Solute transport > carrier-mediated transport > APC superfamily > AAAP family (46):
SMO304G0027, SMO118G0005, SMO356G0567, SMO361G0447, SMO141G0049, SMO351G0324, SMO118G0212, SMO329G0023, SMO361G0393, SMO361G0423, SMO367G0675, SMO330G0026, SMO118G0124, SMO334G0096, SMO147G0388, SMO361G0374, SMO358G0427, SMO140G0058, SMO147G0053, SMO361G0095, SMO351G0277, SMO361G0242, SMO367G1032, SMO356G0535, SMO163G0036,
SMO361G0597, SMO353G0173, SMO361G0131, SMO199G0046, SMO347G0519, SMO356G0129, SMO361G0019, SMO146G0264, SMO330G0015, SMO271G0128, SMO356G0490, SMO361G0341, SMO145G0039, SMO351G0568, SMO364G0622, SMO146G0276, SMO141G0234, SMO361G0505, SMO356G0100, SMO165G0088, SMO139G0093

Solute transport > carrier-mediated transport > APC superfamily > APC family (20):
SMO164G0118, SMO364G0921, SMO144G0114, SMO111G0228, SMO340G0174, SMO122G0003, SMO358G0148, SMO358G0283, SMO229G0011, SMO164G0076, SMO169G0250, SMO358G0631, SMO347G0667, SMO174G0188, SMO286G0008, SMO353G0090, SMO367G1226, SMO340G0037, SMO145G0115, SMO137G0311

Solute transport > carrier-mediated transport > APC superfamily > borate transporter (BOR) (3):
- SMO119G0088
- SMO163G0012
- SMO361G0703

Solute transport > carrier-mediated transport > APC superfamily > proton:urea symporter (DUR) (1):
SMO134G0146

Solute transport > carrier-mediated transport > APC superfamily > aromatic amino acid transporter (HAAAP) (2):
- SMO115G0099
- SMO115G0193

Solute transport > carrier-mediated transport > APC superfamily > cation:chloride co-transporter (CCC) (2):
SMO141G0147, SMO304G0144
